A KEGG organism pathway
Organism: Devosia polycyclovorans (Prokaryotes > Bacteria > Alphaproteobacteria > Devosia)
The steps and any description are KEGG's general ones. This genome's genes are matched to them by orthology.

Reaction sequence 1 (genes listed for only part of it):
(1) Acetyl-CoA => Pyruvate. Reaction R01196 or R10866. No gene is listed for this step.
(2) Pyruvate => Phosphoenolpyruvate. ATP + Pyruvate + Orthophosphate <=> AMP + Phosphoenolpyruvate + Diphosphate (R00206, EC 2.7.9.1). Catalysed by pyruvate, orthophosphate dikinase: ACE4RL_16240.
(3) Phosphoenolpyruvate => Oxaloacetate. Reaction R00345. No gene is listed for this step.
  Alternative to steps 2-3: Pyruvate => Oxaloacetate. ATP + Pyruvate + HCO3- <=> ADP + Orthophosphate + Oxaloacetate (R00344, EC 6.4.1.1). Catalysed by pyruvate carboxylase: pyc (ACE4RL_03625).
(4) Oxaloacetate => (S)-Malate. (S)-Malate + NAD+ <=> Oxaloacetate + NADH + H+ (R00342, EC 1.1.1.37). Catalysed by malate dehydrogenase: mdh (ACE4RL_07395).
(5) (S)-Malate <=> Fumarate. (S)-Malate <=> Fumarate + H2O (R01082, EC 4.2.1.2). Catalysed by fumarate hydratase, class II: fumC (ACE4RL_03685).
(6) Fumarate <=> Succinate. Quinone + Succinate <=> Hydroquinone + Fumarate (R02164, EC 1.3.5.1). Catalysed by succinate dehydrogenase flavoprotein subunit: sdhA (ACE4RL_02890); succinate dehydrogenase iron-sulfur subunit: ACE4RL_02900; succinate dehydrogenase cytochrome b subunit: sdhC (ACE4RL_02880); succinate dehydrogenase membrane anchor subunit: sdhD (ACE4RL_02885).
(7) Succinate => Succinyl-CoA. ATP + Succinate + CoA <=> ADP + Orthophosphate + Succinyl-CoA (R00405, EC 6.2.1.5). Catalysed by succinyl-CoA synthetase alpha subunit: sucD (ACE4RL_07410); succinyl-CoA synthetase beta subunit: sucC (ACE4RL_07400).
(8) Succinyl-CoA => 2-Oxoglutarate. Reaction R01197. No gene is listed for this step.
(9) 2-Oxoglutarate => Isocitrate. Isocitrate + NADP+ <=> 2-Oxoglutarate + CO2 + NADPH + H+ (R00267, EC 1.1.1.42). Catalysed by isocitrate dehydrogenase: ACE4RL_09930.
(10) Isocitrate => cis-Aconitate. Isocitrate <=> cis-Aconitate + H2O (R01900, EC 4.2.1.3). Catalysed by aconitate hydratase 2 / 2-methylisocitrate dehydratase: ACE4RL_05810; aconitate hydratase A / 2-methylisocitrate dehydratase: acnA (ACE4RL_02730).
(11) cis-Aconitate => Citrate. Citrate <=> cis-Aconitate + H2O (R01325, EC 4.2.1.3). Catalysed by aconitate hydratase 2 / 2-methylisocitrate dehydratase: ACE4RL_05810; aconitate hydratase A / 2-methylisocitrate dehydratase: acnA.
(12) Citrate => (3S)-Citryl-CoA. Reaction R01322. No gene is listed for this step.
(13) (3S)-Citryl-CoA => Oxaloacetate + Acetyl-CoA. Reaction R00354. No gene is listed for this step.

Further reactions:
  Acetyl-CoA => Malonyl-CoA. ATP + Acetyl-CoA + HCO3- <=> ADP + Orthophosphate + Malonyl-CoA (R00742, EC 6.4.1.2). Catalysed by acetyl-CoA carboxylase, biotin carboxylase subunit: accC (ACE4RL_11760); acetyl-CoA carboxylase carboxyl transferase subunit alpha: ACE4RL_04220; acetyl-CoA carboxylase carboxyl transferase subunit beta: accD (ACE4RL_02045); acetyl-CoA carboxylase biotin carboxyl carrier protein: accB (ACE4RL_11765).
  (S)-Methylmalonyl-CoA => (R)-Methylmalonyl-CoA. (R)-Methylmalonyl-CoA <=> (S)-Methylmalonyl-CoA (R02765, EC 5.1.99.1). Catalysed by methylmalonyl-CoA/ethylmalonyl-CoA epimerase: ACE4RL_06475.
  Acetoacetyl-CoA => Acetyl-CoA. 2 Acetyl-CoA <=> CoA + Acetoacetyl-CoA (R00238, EC 2.3.1.9). Catalysed by acetyl-CoA C-acetyltransferase: ACE4RL_00515, ACE4RL_05210, ACE4RL_14075.
  10-Formyltetrahydrofolate => 5,10-Methenyltetrahydrofolate. 5,10-Methenyltetrahydrofolate + H2O <=> 10-Formyltetrahydrofolate + H+ (R01655, EC 3.5.4.9). Catalysed by methylenetetrahydrofolate dehydrogenase (NADP+) / methenyltetrahydrofolate cyclohydrolase: folD (ACE4RL_12245).
  5,10-Methenyltetrahydrofolate => 5,10-Methylenetetrahydrofolate. 5,10-Methylenetetrahydrofolate + NADP+ <=> 5,10-Methenyltetrahydrofolate + NADPH (R01220, EC 1.5.1.5). Catalysed by methylenetetrahydrofolate dehydrogenase (NADP+) / methenyltetrahydrofolate cyclohydrolase: folD.
  5,10-Methylenetetrahydrofolate => 5-Methyltetrahydrofolate. 5-Methyltetrahydrofolate + NAD+ <=> 5,10-Methylenetetrahydrofolate + NADH + H+ (R07168, EC 1.5.1.54). Catalysed by methylenetetrahydrofolate reductase (NADH): metF (ACE4RL_09045).
  Acetate => Acetyl-CoA. ATP + Acetate + CoA <=> AMP + Diphosphate + Acetyl-CoA (R00235, EC 6.2.1.1). Catalysed by acetyl-CoA synthetase: acs (ACE4RL_09570).

This pathway is Carbon fixation pathways in prokaryotes - Devosia polycyclovorans.
KEGG pathway dpv00720
Class: Metabolism > Energy metabolism
